Lipoprotein biosynthesis (signal peptide cleavage) in Jiella endophytica

Class: Protein modification. Proteins placed by automatic annotation (unreviewed entries).

Other members. Genes: lspA (E3C22_08895, A0A4Y8RRX7)
